# Biosynthesis of unsaturated fatty acids - Microbacterium aurantiacum
KEGG pathway mcw01040
Organism: Microbacterium aurantiacum (Prokaryotes > Bacteria > Actinomycetota > Microbacterium)
Projected from a reference pathway through KEGG orthologs, so not all of it need apply to this organism.
Only part of this genome's gene assignments is listed here.
Class: Metabolism > Lipid metabolism

Reactions:
  (6Z,9Z,12Z,15Z,18Z,21Z)-Tetracosahexaenoyl-CoA => (2E,6Z,9Z,12Z,15Z,18Z,21Z)-Tetracosaheptaenoyl-CoA. (6Z,9Z,12Z,15Z,18Z,21Z)-Tetracosahexaenoyl-CoA + Oxygen <=> (2E,6Z,9Z,12Z,15Z,18Z,21Z)-Tetracosaheptaenoyl-CoA + Hydrogen peroxide (R07934, EC 1.3.3.6). Catalysed by acyl-CoA oxidase: A8L33_04675.
  (6Z,9Z,12Z,15Z,18Z)-Tetracosapentaenoyl-CoA => (2E,6Z,9Z,12Z,15Z,18Z)-Tetracosahexaenoyl-CoA. (6Z,9Z,12Z,15Z,18Z)-Tetracosapentaenoyl-CoA + Oxygen <=> (2E,6Z,9Z,12Z,15Z,18Z)-Tetracosahexaenoyl-CoA + Hydrogen peroxide (R07950, EC 1.3.3.6). Catalysed by acyl-CoA oxidase: A8L33_04675.
  Palmitoyl-CoA => Hexadecanoic acid. Palmitoyl-CoA + H2O <=> CoA + Hexadecanoic acid (R01274, EC 3.1.2.20). Catalysed by acyl-CoA thioesterase II: A8L33_11135.
